Organism: Desmospora activa DSM 45169. Proteins placed by automatic annotation (unreviewed entries).

Sub-pathway: D-glyceraldehyde 3-phosphate and acetaldehyde from 2-deoxy-alpha-D-ribose 1-phosphate
Step 2 of 2: deoxyribose-phosphate aldolase (EC 4.1.2.4). Genes: deoC (C8J48_2117, A0A2T4ZC85)
  2-deoxy-D-ribose 5-phosphate = D-glyceraldehyde 3-phosphate + acetaldehyde [RHEA:12821]

Pathway: 2-deoxy-D-ribose 1-phosphate degradation (carbohydrate degradation) in Desmospora activa DSM 45169.
